One subsystem of EMBL GEMs Salinimicrobium catena CGMCC 1 6101, a genome-scale metabolic model of Salinimicrobium catena CGMCC 1 6101: 20 reactions and 14 genes.
The model file names no subsystems; reactions are grouped by the subsystem or pathway that their identifiers have in BiGG, VMH, KEGG or MetaCyc, so a group may be only a fragment of its pathway.

1. Homoserine O trans acetylase, EC 2.3.1.31
   Acetyl-CoA + L-Homoserine <-> CoA + O Acetyl L homoserine  (cytosol)
   Genes: WP_093113894.1 or WP_093113896.1

2. O acetylhomoserine  thiol  lyase, EC 2.5.1.49
   Hydrogen sulfide + O Acetyl L homoserine -> Acetate + H+ + L-Homocysteine  (cytosol)
   Genes: WP_093111591.1 or WP_093113896.1

3. Adenosylhomocysteinase, EC 3.3.1.1
   S-Adenosyl-L-homocysteine + H2O <-> Adenosine + L-Homocysteine  (cytosol)
   Genes: WP_093111793.1

4. Cystathionine beta synthase, EC 4.2.1.22
   L-Homocysteine + L-Serine -> L-Cystathionine + H2O  (cytosol)
   Genes: WP_093112398.1 or WP_093113613.1

5. Cystathionine g lyase, EC 4.4.1.1
   L-Cystathionine + H2O -> 2-Oxobutanoate + L-Cysteine + Ammonium  (cytosol)
   Genes: WP_093111591.1

6. Metb1, EC 2.5.1.48
   L-Cysteine + O Acetyl L homoserine -> Acetate + L-Cystathionine + H+  (cytosol)
   Genes: WP_093111591.1

7. Cystathionine b-lyase, EC 4.4.1.8
   L-Cystathionine + H2O -> L-Homocysteine + Ammonium + Pyruvate  (cytosol)
   Genes: WP_093113896.1

8. Methionine synthase, EC 2.1.1.13
   5-Methyltetrahydrofolate + L-Homocysteine -> H+ + L-Methionine + 5,6,7,8-Tetrahydrofolate  (cytosol)
   Genes: WP_093113067.1

9. Methionine adenosyltransferase, EC 2.5.1.6
   ATP + H2O + L-Methionine -> S-Adenosyl-L-methionine + Phosphate + Diphosphate  (cytosol)
   Genes: WP_093114501.1

10. Cytosine 5 methyltransferase, EC 2.1.1.37
   S-Adenosyl-L-methionine + Cytosine <-> S-Adenosyl-L-homocysteine + H+ + 5-Methylcytosine  (cytosol)

11. Methionine g lyase, EC 4.4.1.11
   H2O + L-Methionine -> 2-Oxobutanoate + Ammonium + Methanethiol  (cytosol)
   Genes: WP_093112501.1

12. Methionine oxidation (spontaneous)
   Hydrogen peroxide + L-Methionine -> H2O + L-Methionine Sulfoxide  (cytosol)
   Genes: none (spontaneous)

13. L-methionine-S-oxide reductase, EC 1.8.4.14
   L-Methionine Sulfoxide + Reduced thioredoxin -> H2O + L-Methionine + Oxidized thioredoxin  (cytosol)
   Genes: WP_093113391.1 or WP_093114521.1 or (WP_093110747.1 and WP_093114521.1) or (WP_093111908.1 and WP_093114521.1)

14. Methionine oxidation 2 (spontaneous)
   Hydrogen peroxide + L-Methionine -> H2O + L-methionine-R-sulfoxide  (cytosol)
   Genes: none (spontaneous)

15. L-methionine-R-sulfoxide reductase, EC 1.8.4.14
   L-methionine-R-sulfoxide + Reduced thioredoxin -> H2O + L-Methionine + Oxidized thioredoxin  (cytosol)
   Genes: WP_093113746.1 or (WP_093110747.1 and WP_093113746.1) or (WP_093111908.1 and WP_093113746.1)

16. METS, EC 2.1.1.13
   5-Methyltetrahydrofolate + L-Homocysteine -> L-Methionine + 5,6,7,8-Tetrahydrofolate  (cytosol)
   Genes: WP_093113067.1

17. O-succinylhomoserine lyase (L-cysteine), EC 2.5.1.48
   L-Cysteine + O-Succinyl-L-homoserine -> L-Cystathionine + H+ + Succinate  (cytosol)
   Genes: WP_093111591.1 or WP_093113896.1

18. Homoserine O-succinyltransferase, EC 2.3.1.46
   L-Homoserine + Succinyl-CoA -> CoA + O-Succinyl-L-homoserine  (cytosol)

19. O-succinylhomoserine lyase (H2S), EC 2.5.1.48
   Hydrogen sulfide + O-Succinyl-L-homoserine -> H+ + L-Homocysteine + Succinate  (cytosol)
   Genes: WP_093111591.1 or WP_093113896.1

20. O succinylhomoserine lyase  elimination   reversible, EC 4.2.99.9
   H2O + O-Succinyl-L-homoserine -> 2-Oxobutanoate + H+ + Ammonium + Succinate  (cytosol)
   Genes: WP_093111591.1 or WP_093112501.1

Subsystem: Methionine Metabolism